Organism: Rattus norvegicus (translated from human by orthology)

Regulation collected from pathway and interaction resources:
A6HJD2 activates [this gene product] [ACSN, SPIKE, Wang; PMID 10367887, 10779360, 10962562, 11877377, 12496474, 12771027, 15459660, 19004803, 19793801, 20029420, 21060331, 21337561, 9346961, 9892649, 10528224, 15650754]
A6K6Z2 activates [this gene product] [ACSN, SPIKE, Wang; PMID 10783894, 11094066, 11154281, 11994454, 15509806, 16288288, 17646672, 18644865, 20673124, 14976264]
A6IQA5 activates [this gene product] [ACSN, Wang; PMID 10217147, 10783894, 11094066, 11313479, 11994454, 12391153, 15509806, 17646672, 20673124]
Cdk1 (Cyclin-dependent kinase 1) acts on [this gene product] [BioGRID, DIP, HINT, HPRD, PhosphoPoint, SPIKE; PMID 12124778, 18942077, 10362260, 10973963, 10747892, 15644315, 16772293, 16189514]
Map3k4 acts on [this gene product] [HINT, HPRD, Lit-BM-17, PhosphoPoint, SPIKE, Wang; PMID 12052864, 33961781, 9827804, 17145710]
Tp53 (Cellular tumor antigen p53) activates [this gene product] [Cui2007, HINT, SPIKE, Wang; PMID 16990795, 14627995, 15603758]
A6JJR8 activates [this gene product] [HPRD, SPIKE; PMID 12748288, 11163539]
A6JNT8 activates [this gene product] [SPIKE; PMID 18414052]
Atf2 (Cyclic AMP-dependent transcription factor ATF-2) activates [this gene product] [SPIKE, Wang; PMID 17700520]
Hnrnpa0 activates [this gene product] [SPIKE; PMID 21173571]
Hnrnpd (Heterogeneous nuclear ribonucleoprotein D0) inhibits [this gene product] [SPIKE; PMID 21173571]
Tia1 inhibits [this gene product] [SPIKE; PMID 21173571]
Tial1 inhibits [this gene product] [SPIKE; PMID 21173571]
Trim28 (Transcription intermediary factor 1-beta) inhibits [this gene product] [SPIKE; PMID 17942393]
Signalling regulators without a cited paper, each activates [this gene product]: A0A0G2K9I8, A0A8I6A306, Acvr1, Akt1, Arhgap24, Carm1, Crebbp, Ep300, Kat2a, Lats1, Mapk1, Nf1, Pbk, Pou2f1, Prmt1, Tada2b, Taf9, Tp63 [Wang]
Signalling regulators without a cited paper, each inhibits [this gene product]: Max, Myc [Wang]
Tp53 (Cellular tumor antigen p53) activates (majority of sources) or inhibits [this gene product] [DoRothEA-A, DoRothEA-reviews, ExTRI, KEGG, KEGG-MEDICUS, NTNU.Curated, PAZAR, ReMap, RegNetwork, SIGNOR, TFactS, TRED, TRRUST, DoRothEA confidence A; PMID 10094833, 10321740, 10327059, 10435630, 10566557, 10749144, 11221850, 11420680, 12007564, 12806965, 15031557, 15186775, 15721278, 15735726, 16581545, 16714289, 17063488, 17084916, 17344317, 17440969, 17700520, 18225552, 18350249, 20797428, 20840860, 21245169, 21394211, 21836608, 22262183, 22801474, 23114628, 23576563, 23948959, 7624148, 8892753, 9154806, 9191059, 9233781, 9405685, 9519881, 9566896, 9931282]
Myc (Myc proto-oncogene protein) represses transcription of [this gene product] [ARACNe-GTEx, DoRothEA-A, ExTRI, HTRI, HTRIdb, NTNU.Curated, TFactS, DoRothEA confidence A; PMID 10913183, 14519204, 15021909, 15721278, 21835778, 9190899, 9811446]
A6HJD2 activates (majority of sources) or inhibits [this gene product] [TRRUST; PMID 10962562, 11777930, 12647291, 17428466, 18025037, 18350249]
Pou2f1 induces transcription of [this gene product] [ExTRI, NTNU.Curated, RegNetwork, TRED, TRRUST, DoRothEA confidence A; PMID 11221850, 11420680, 11525640, 14586402, 17700520, 23580612]
A6K6Z2 induces transcription of [this gene product] [ExTRI, GEREDB, KEGG, TFactS, DoRothEA confidence A; PMID 11964479, 12048180, 15721278, 18845647, 21835778]
Foxo1 (Forkhead box protein O1) induces transcription of [this gene product] [GEREDB, Pavlidis2021, TFactS; PMID 15632117, 17599040, 20088826]
Nfya induces transcription of [this gene product] [NTNU.Curated, TRRUST, DoRothEA confidence D; PMID 11420680, 11525640, 14586402]
Tp63 (Tumor protein 63) induces transcription of [this gene product] [ExTRI, PAZAR; PMID 9032395, 9405685, 18260640]
A6IUK8 induces transcription of [this gene product] [ExTRI, GEREDB, HTRIdb; PMID 10435630, 21245298]
Atf2 (Cyclic AMP-dependent transcription factor ATF-2) induces transcription of [this gene product] [ExTRI, NTNU.Curated; PMID 17189429, 17700520]
Jund (Transcription factor JunD) induces transcription of [this gene product] [DoRothEA-A, ExTRI, HTRI, HTRIdb, ReMap, TRRUST, DoRothEA confidence A; PMID 17084916, 21734453]
A6IQA5 induces transcription of [this gene product] [ExTRI, KEGG, TFactS, TFe, DoRothEA confidence A; PMID 12048180]
A6J4J4 induces transcription of [this gene product] [TRRUST; PMID 20164679]
B0BMU5 induces transcription of [this gene product] [TRRUST, DoRothEA confidence D; PMID 11704867]
Egr1 induces transcription of [this gene product] [ExTRI, HOCOMOCO, NTNU.Curated, PAZAR, DoRothEA confidence C; PMID 15616591]
Esr2 induces transcription of [this gene product] [ExTRI, NTNU.Curated; PMID 21120602]
Foxp3 regulates transcription of [this gene product] [HTRIdb; PMID 20554955]
Max (Protein max) induces transcription of [this gene product] [HTRI, HTRIdb, DoRothEA confidence D; PMID 15021909]
Transcription factors without a cited paper, each regulates transcription of [this gene product]: E2f4 [PAZAR, RegNetwork, TRED, DoRothEA confidence A]; Nfkb1 [KEGG, RegNetwork, TRED, DoRothEA confidence A]
Binding partners, no direction known: A0A0G2K2H2 [HINT, HPRD, SPIKE; PMID 10912791, 15644315, 16772293, 7478594, 16189514]; A0A8I5ZUC1 [HPRD, SPIKE; PMID 16169070]; [this gene product] [HINT, HPRD; PMID 11498536, 22058036]; D4ADM5 [HPRD, SPIKE; PMID 16169070]; Dctn2 [HPRD, HuRI, IntAct, SPIKE; PMID 16189514, 21988832, 32296183]; Ftl1 [HPRD, SPIKE; PMID 16169070]; Ftl1-ps14 [HPRD, SPIKE; PMID 16169070]; Ftl1l1 [HPRD, SPIKE; PMID 16169070]; Ftl1l2 [HPRD, SPIKE; PMID 16169070]; Ftl1l7 [HPRD, SPIKE; PMID 16169070]; Gadd45gip1 [HPRD, Lit-BM-17, SPIKE; PMID 12716909]; Npm1 [HINT, HPRD; PMID 15644315, 16772293]; Nucb2 [InnateDB, Lit-BM-17; PMID 21988832]; Ppara [HPRD, SPIKE; PMID 10872826, 16189514]; Rxra [BioGRID, HPRD, Lit-BM-17, SPIKE; PMID 10872826, 21900206, 16189514]; Sh3glb1 [InnateDB, Lit-BM-17; PMID 21988832]

Target: B2DBD9
Identifier: B2DBD9